Organism: Eucalyptus grandis
Source: MapMan bin assignment (PLAZA 5.0)

Genes assigned to this bin (1):
- LOC104436314 (probable ADP,ATP carrier protein At5g56450)

MapMan bin: Nucleotide metabolism > purines > extracellular ATP > ATP exporter (ANT1)
Identifier: 6.1.6.1
Parent bin: Nucleotide metabolism > purines > extracellular ATP
